Organism: Paracoccus aestuariivivens. Proteins placed by automatic annotation (unreviewed entries).

Sub-pathway: pyridoxine 5'-phosphate from D-erythrose 4-phosphate
Step 4 of 5: 4-hydroxythreonine-4-phosphate dehydrogenase (EC 1.1.1.262). Genes: pdxA (GL286_17430, A0A6L6JE81)
  4-(phosphooxy)-L-threonine + NAD(+) = 3-amino-2-oxopropyl phosphate + CO2 + NADH [RHEA:32275]
Step 5 of 5: pyridoxine 5'-phosphate synthase (EC 2.6.99.2). Genes: pdxJ (GL286_02480, A0A6L6J5R2)
  3-amino-2-oxopropyl phosphate + 1-deoxy-D-xylulose 5-phosphate = pyridoxine 5'-phosphate + phosphate + 2 H2O + H(+) [RHEA:15265]

Pathway: pyridoxine 5'-phosphate biosynthesis (cofactor biosynthesis) in Paracoccus aestuariivivens.
